Pathway: Glycerophospholipid metabolism - Xanthomonas indica
KEGG pathway xin00564
Organism: Xanthomonas indica (Prokaryotes > Bacteria > other Gammaproteobacteria > Xanthomonas)
The steps and any description are KEGG's general ones. This genome's genes are matched to them by orthology.
Only part of this genome's gene assignments is listed here.
Class: Metabolism > Lipid metabolism

[Phosphatidylethanolamine (PE) biosynthesis, PA => PS => PE (module M00093, complete in this genome)]
Step 1: Phosphatidate => CDP-diacylglycerol. CTP + Phosphatidate <=> Diphosphate + CDP-diacylglycerol (R01799, EC 2.7.7.41). Catalysed by phosphatidate cytidylyltransferase: Q7W82_04705.
Step 2: CDP-diacylglycerol => Phosphatidylserine. Reaction R01800.
Step 3: Phosphatidylserine => Phosphatidylethanolamine. Phosphatidylserine <=> Phosphatidylethanolamine + CO2 (R02055, EC 4.1.1.65). Catalysed by phosphatidylserine decarboxylase: asd (Q7W82_09810).

[Further reactions]
* Phosphatidylcholine => Choline phosphate + 1,2-Diacyl-sn-glycerol. Phosphatidylcholine + H2O <=> 1,2-Diacyl-sn-glycerol + Choline phosphate (R01312, EC 3.1.4.3). Catalysed by phospholipase C: Q7W82_18015.
* Phosphatidylcholine => 1-Acyl-sn-glycero-3-phosphocholine. Phosphatidylcholine + H2O <=> 1-Acyl-sn-glycero-3-phosphocholine + Fatty acid (R01315, EC 3.1.1.4). Catalysed by phospholipase A1/A2: Q7W82_14915.
* Phosphatidylcholine => 2-Acyl-sn-glycero-3-phosphocholine. Phosphatidylcholine + H2O <=> 2-Acyl-sn-glycero-3-phosphocholine + Fatty acid (R01316, EC 3.1.1.32). Catalysed by phospholipase A1/A2: Q7W82_14915.
* sn-Glycero-3-phosphocholine => sn-Glycerol 3-phosphate + Choline. sn-Glycero-3-phosphocholine + H2O <=> Choline + sn-Glycerol 3-phosphate (R01030, EC 3.1.4.46). Catalysed by glycerophosphoryl diester phosphodiesterase: Q7W82_07640.
* sn-Glycerol 3-phosphate <=> Glycerone phosphate. sn-Glycerol 3-phosphate + FAD <=> Glycerone phosphate + FADH2 (R00848, EC 1.1.5.3). Catalysed by glycerol-3-phosphate dehydrogenase: glpD (Q7W82_00265).
* sn-Glycerol 3-phosphate => 1-Acyl-sn-glycerol 3-phosphate. sn-Glycerol 3-phosphate + Acyl-CoA <=> 1-Acyl-sn-glycerol 3-phosphate + CoA (R00851, EC 2.3.1.15). Catalysed by glycerol-3-phosphate O-acyltransferase: plsB (Q7W82_03340).
* Phosphatidylserine => 2-Acyl-sn-glycero-3-phosphoserine. Phosphatidylserine + H2O <=> 2-Acyl-sn-glycero-3-phosphoserine + Fatty acid (R04034, EC 3.1.1.32). Catalysed by phospholipase A1/A2: Q7W82_14915.
* Phosphatidylethanolamine => Ethanolamine phosphate + 1,2-Diacyl-sn-glycerol. Phosphatidylethanolamine + H2O <=> 1,2-Diacyl-sn-glycerol + Ethanolamine phosphate (R02052, EC 3.1.4.3). Catalysed by phospholipase C: Q7W82_18015.
* Phosphatidylethanolamine => 1-Acyl-sn-glycero-3-phosphoethanolamine. Phosphatidylethanolamine + H2O <=> 1-Acyl-sn-glycero-3-phosphoethanolamine + Fatty acid (R02053, EC 3.1.1.4). Catalysed by phospholipase A1/A2: Q7W82_14915.
* sn-Glycero-3-phosphoethanolamine => Ethanolamine + sn-Glycerol 3-phosphate. sn-Glycero-3-phosphoethanolamine + H2O <=> Ethanolamine + sn-Glycerol 3-phosphate (R01470, EC 3.1.4.46). Catalysed by glycerophosphoryl diester phosphodiesterase: Q7W82_07640.
* Phosphatidylethanolamine => 2-Acyl-sn-glycero-3-phosphoethanolamine. Phosphatidylethanolamine + H2O <=> 2-Acyl-sn-glycero-3-phosphoethanolamine + Fatty acid (R02054, EC 3.1.1.32). Catalysed by phospholipase A1/A2: Q7W82_14915.
* CDP-diacylglycerol => Phosphatidate. CDP-diacylglycerol + H2O <=> CMP + Phosphatidate (R01797, EC 3.6.1.26). Catalysed by CDP-diacylglycerol pyrophosphatase: Q7W82_11815.
* CDP-diacylglycerol => Phosphatidylglycerophosphate. CDP-diacylglycerol + sn-Glycerol 3-phosphate <=> CMP + Phosphatidylglycerophosphate (R01801, EC 2.7.8.5). Catalysed by CDP-diacylglycerol---glycerol-3-phosphate 3-phosphatidyltransferase: pgsA (Q7W82_11430).
* Phosphatidylglycerol => 1,2-Diacyl-sn-glycerol + 1,2-Diacyl-sn-glycerol. Phosphatidylglycerol + H2O <=> 1,2-Diacyl-sn-glycerol + sn-Glycerol 3-phosphate (R02027, EC 3.1.4.3). Catalysed by phospholipase C: Q7W82_18015.
* Phosphatidylglycerol => Cardiolipin. 2 Phosphatidylglycerol <=> Cardiolipin + Glycerol (R07390, EC 2.7.8.-). Catalysed by cardiolipin synthase A/B: cls (Q7W82_03020), cls (Q7W82_03675), clsB (Q7W82_03710).

[Modules complete in this genome]
* Phosphatidylethanolamine (PE) biosynthesis, PA => PS => PE (M00093)
